Cysteine and methionine metabolism - Andreesenella formicacetica
KEGG pathway cfm00270
Organism: Andreesenella formicacetica (Prokaryotes > Bacteria > Clostridia > Andreesenella)
Projected from a reference pathway through KEGG orthologs, so not all of it need apply to this organism.
Class: Metabolism > Amino acid metabolism

Methionine biosynthesis, aspartate => homoserine => methionine (module M00017, complete in this genome):
Step 1: L-Aspartate => 4-Phospho-L-aspartate. ATP + L-Aspartate <=> ADP + 4-Phospho-L-aspartate (R00480, EC 2.7.2.4). Catalysed by aspartate kinase: BJL90_07605, BJL90_09685, BJL90_10530.
Step 2: 4-Phospho-L-aspartate => L-Aspartate 4-semialdehyde. L-Aspartate 4-semialdehyde + Orthophosphate + NADP+ <=> 4-Phospho-L-aspartate + NADPH + H+ (R02291, EC 1.2.1.11). Catalysed by aspartate-semialdehyde dehydrogenase: BJL90_10510.
Step 3: L-Aspartate 4-semialdehyde <=> L-Homoserine. L-Homoserine + NAD+ <=> L-Aspartate 4-semialdehyde + NADH + H+ (R01773, EC 1.1.1.3). Catalysed by homoserine dehydrogenase: BJL90_04415. Alternatively: L-Homoserine + NADP+ <=> L-Aspartate 4-semialdehyde + NADPH + H+ (R01775, EC 1.1.1.3). Catalysed by homoserine dehydrogenase: BJL90_04415.
Step 4: L-Homoserine <=> O-Succinyl-L-homoserine. Succinyl-CoA + L-Homoserine <=> CoA + O-Succinyl-L-homoserine (R01777, EC 2.3.1.46). Catalysed by homoserine O-succinyltransferase/O-acetyltransferase: BJL90_04555.
Step 5: O-Succinyl-L-homoserine => L-Cystathionine. O-Succinyl-L-homoserine + L-Cysteine <=> L-Cystathionine + Succinate (R03260, EC 2.5.1.48). Catalysed by cystathionine gamma-synthase: BJL90_18510.
Step 6: From the product of step 3: L-Homoserine => O-Phospho-L-homoserine. ATP + L-Homoserine <=> ADP + O-Phospho-L-homoserine (R01771, EC 2.7.1.39). Catalysed by homoserine kinase: BJL90_04410.
Step 7: O-Phospho-L-homoserine => L-Cystathionine. Reaction R13363. No gene is listed for this step.
Step 8: L-Cystathionine => L-Homocysteine. L-Cystathionine + H2O <=> L-Homocysteine + Ammonia + Pyruvate (R01286, EC 4.4.1.13). Catalysed by cysteine-S-conjugate beta-lyase: BJL90_18505; cysteine-S-conjugate beta-lyase: BJL90_17615, BJL90_17780.
Step 9: L-Homocysteine => L-Methionine. 5-Methyltetrahydrofolate + L-Homocysteine <=> Tetrahydrofolate + L-Methionine (R00946, EC 2.1.1.13). Catalysed by 5-methyltetrahydrofolate--homocysteine methyltransferase: BJL90_09180.

Cysteine biosynthesis, serine => cysteine (module M00021, complete in this genome):
Step 1: L-Serine <=> O-Acetyl-L-serine. L-Serine + Acetyl-CoA <=> O-Acetyl-L-serine + CoA (R00586, EC 2.3.1.30). Catalysed by serine O-acetyltransferase: BJL90_03940.
Step 2: O-Acetyl-L-serine + Hydrogen sulfide => L-Cysteine. O-Acetyl-L-serine + Hydrogen sulfide <=> L-Cysteine + Acetate (R00897, EC 2.5.1.47). Catalysed by cysteine synthase: BJL90_13745, BJL90_20155, BJL90_11990.

Methionine salvage pathway (module M00034, partly present):
Step 1: L-Methionine => S-Adenosyl-L-methionine. Orthophosphate + Diphosphate + S-Adenosyl-L-methionine <=> ATP + L-Methionine + H2O (R00177, EC 2.5.1.6). Catalysed by S-adenosylmethionine synthetase: BJL90_06845.
Step 2: S-Adenosyl-L-methionine => S-Adenosylmethioninamine. S-Adenosyl-L-methionine + H+ <=> S-Adenosylmethioninamine + CO2 (R00178, EC 4.1.1.50). Catalysed by S-adenosylmethionine decarboxylase: BJL90_03605, BJL90_15315.
Step 3: S-Adenosylmethioninamine => 5'-Methylthioadenosine. S-Adenosylmethioninamine + Putrescine <=> 5'-Methylthioadenosine + Spermidine (R01920, EC 2.5.1.16). Catalysed by spermidine synthase: BJL90_08850.
Step 4: 5'-Methylthioadenosine => 5-Methylthio-D-ribose. 5'-Methylthioadenosine + H2O <=> Adenine + 5-Methylthio-D-ribose (R01401, EC 3.2.2.9). Catalysed by adenosylhomocysteine nucleosidase: BJL90_16920.
Step 5: 5-Methylthio-D-ribose => S-Methyl-5-thio-D-ribose 1-phosphate. ATP + 5-Methylthio-D-ribose <=> ADP + S-Methyl-5-thio-D-ribose 1-phosphate (R04143, EC 2.7.1.100). Catalysed by 5-methylthioribose kinase: BJL90_07425.
* Alternative to steps 4-5: 5'-Methylthioadenosine => S-Methyl-5-thio-D-ribose 1-phosphate. 5'-Methylthioadenosine + Orthophosphate <=> Adenine + S-Methyl-5-thio-D-ribose 1-phosphate (R01402, EC 2.4.2.28). Catalysed by purine-nucleoside/S-methyl-5'-thioadenosine phosphorylase / adenosine deaminase: BJL90_17105.
Step 6: S-Methyl-5-thio-D-ribose 1-phosphate <=> S-Methyl-5-thio-D-ribulose 1-phosphate (R04420, EC 5.3.1.23). Catalysed by methylthioribose-1-phosphate isomerase: BJL90_08295.
Step 7: S-Methyl-5-thio-D-ribulose 1-phosphate => 2,3-Diketo-5-methylthiopentyl-1-phosphate. Reaction R07392. No gene is listed for this step.
Step 8: 2,3-Diketo-5-methylthiopentyl-1-phosphate => 2-Hydroxy-3-keto-5-methylthiopentenyl-1-phosphate. Reaction R07393. No gene is listed for this step.
Step 9: 2-Hydroxy-3-keto-5-methylthiopentenyl-1-phosphate => 1,2-Dihydroxy-5-(methylthio)pent-1-en-3-one. 2-Hydroxy-3-keto-5-methylthiopentenyl-1-phosphate + H2O <=> 1,2-Dihydroxy-5-(methylthio)pent-1-en-3-one + Orthophosphate (R07394, EC 3.1.3.87). Catalysed by 2-hydroxy-3-keto-5-methylthiopentenyl-1-phosphate phosphatase: BJL90_17295.
Step 10: 1,2-Dihydroxy-5-(methylthio)pent-1-en-3-one => 4-Methylthio-2-oxobutanoic acid. Reaction R07364. No gene is listed for this step.
Step 11: 4-Methylthio-2-oxobutanoic acid => L-Methionine. Reaction R07396 or R12507. No gene is listed for this step.

Cysteine biosynthesis, methionine => cysteine (module M00609, partly present):
Step 1: L-Methionine => S-Adenosyl-L-methionine. Reaction R00177 (BJL90_06845), as in step 1 of module M00034.
Step 2: S-Adenosyl-L-methionine => S-Adenosyl-L-homocysteine. Reaction R10404. No gene is listed for this step.
Step 3: S-Adenosyl-L-homocysteine => S-Ribosyl-L-homocysteine. S-Adenosyl-L-homocysteine + H2O <=> S-Ribosyl-L-homocysteine + Adenine (R00194, EC 3.2.2.9). Catalysed by adenosylhomocysteine nucleosidase: BJL90_16920.
Step 4: S-Ribosyl-L-homocysteine => L-Homocysteine. S-Ribosyl-L-homocysteine <=> (S)-4,5-Dihydroxypentane-2,3-dione + L-Homocysteine (R01291, EC 4.4.1.21). Catalysed by S-ribosylhomocysteine lyase: BJL90_13825.
Step 5: L-Homocysteine => L-Cystathionine. Reaction R10305. No gene is listed for this step.
Step 6: L-Cystathionine <=> L-Cysteine. Reaction R01001. No gene is listed for this step.

Further reactions:
* Methanethiol => L-Methionine. O-Acetyl-L-homoserine + Methanethiol <=> L-Methionine + Acetate (R00651, EC 2.5.1.49). Catalysed by O-acetylhomoserine (thiol)-lyase: BJL90_04550.
* L-Homoserine => O-Acetyl-L-homoserine. Acetyl-CoA + L-Homoserine <=> CoA + O-Acetyl-L-homoserine (R01776, EC 2.3.1.31). Catalysed by homoserine O-succinyltransferase/O-acetyltransferase: BJL90_04555.
* O-Acetyl-L-homoserine => L-Homocysteine. O-Acetyl-L-homoserine + Hydrogen sulfide <=> L-Homocysteine + Acetate (R01287, EC 2.5.1.49). Catalysed by O-acetylhomoserine (thiol)-lyase: BJL90_04550.
* O-Acetyl-L-homoserine => L-Homocysteine. O-Acetyl-L-homoserine + Thiosulfate + Thioredoxin + H+ <=> L-Homocysteine + Sulfite + Thioredoxin disulfide + Acetate (R02026). Catalysed by cystathionine gamma-synthase: BJL90_18510; O-acetylhomoserine (thiol)-lyase: BJL90_04550.
* O-Acetyl-L-homoserine => L-Cystathionine. O-Acetyl-L-homoserine + L-Cysteine <=> L-Cystathionine + Acetate (R03217, EC 2.5.1.48). Catalysed by cystathionine gamma-synthase: BJL90_18510.
* O-Succinyl-L-homoserine => 2-Oxobutanoate. O-Succinyl-L-homoserine + H2O <=> 2-Oxobutanoate + Succinate + Ammonia (R00999, EC 2.5.1.48). Catalysed by cystathionine gamma-synthase: BJL90_18510.
* 2-Oxobutanoate <=> (S)-2-Aminobutanoate. (S)-2-Aminobutanoate + 2-Oxoglutarate <=> 2-Oxobutanoate + L-Glutamate (R10991, EC 2.6.1.42). Catalysed by branched-chain amino acid aminotransferase: BJL90_04630, BJL90_07165.
* (S)-2-Aminobutanoate => gamma-L-Glutamyl-L-2-aminobutyrate. ATP + L-Glutamate + (S)-2-Aminobutanoate <=> ADP + Orthophosphate + gamma-L-Glutamyl-L-2-aminobutyrate (R10993, EC 6.3.2.2). Catalysed by glutamate---cysteine ligase: BJL90_04385.
* O-Succinyl-L-homoserine => L-Homocysteine. O-Succinyl-L-homoserine + Hydrogen sulfide <=> L-Homocysteine + Succinate (R01288, EC 2.5.1.48). Catalysed by cystathionine gamma-synthase: BJL90_18510.
* L-Cysteine <=> Pyruvate. L-Cysteine + H2O <=> Hydrogen sulfide + Pyruvate + Ammonia (R00782, EC 4.4.1.13). Catalysed by cysteine-S-conjugate beta-lyase: BJL90_18505; cysteine-S-conjugate beta-lyase: BJL90_17615, BJL90_17780.
* 3-Sulfino-L-alanine => 3-Sulfinylpyruvate. 3-Sulfino-L-alanine + 2-Oxoglutarate <=> 3-Sulfinylpyruvate + L-Glutamate (R02619, EC 2.6.1.1). Catalysed by aspartate aminotransferase: BJL90_16090, BJL90_16190; aspartate aminotransferase: BJL90_02730.
* L-Cysteine <=> Mercaptopyruvate. L-Cysteine + 2-Oxoglutarate <=> Mercaptopyruvate + Glutamate (R00896, EC 2.6.1.1). Catalysed by aspartate aminotransferase: BJL90_16090, BJL90_16190; aspartate aminotransferase: BJL90_02730.
* L-Cysteate <=> 3-Sulfopyruvate. L-Cysteate + 2-Oxoglutarate <=> 3-Sulfopyruvate + L-Glutamate (R02433, EC 2.6.1.1). Catalysed by aspartate aminotransferase: BJL90_16090, BJL90_16190; aspartate aminotransferase: BJL90_02730.
* L-Cystine => Thiocysteine. L-Cystine + H2O <=> Pyruvate + Ammonia + Thiocysteine (R02408, EC 4.4.1.13). Catalysed by cysteine-S-conjugate beta-lyase: BJL90_18505; cysteine-S-conjugate beta-lyase: BJL90_17615, BJL90_17780.
* L-Serine => Dehydroalanine. L-Serine <=> Dehydroalanine + H2O (R00590, EC 4.3.1.17). Catalysed by L-serine dehydratase: BJL90_14060, BJL90_14065.
* O-Phospho-L-serine <=> 3-Phosphonooxypyruvate. O-Phospho-L-serine + 2-Oxoglutarate <=> 3-Phosphonooxypyruvate + L-Glutamate (R04173, EC 2.6.1.52). Catalysed by phosphoserine aminotransferase: BJL90_02725.
* 3-Phosphonooxypyruvate <=> 3-Phospho-D-glycerate. 3-Phospho-D-glycerate + NAD+ <=> 3-Phosphonooxypyruvate + NADH + H+ (R01513, EC 1.1.1.95). Catalysed by D-3-phosphoglycerate dehydrogenase / 2-oxoglutarate reductase: BJL90_02195.
* O-Phospho-L-serine => L-Cysteine. O-Phospho-L-serine + Hydrogen sulfide <=> L-Cysteine + Orthophosphate (R07274, EC 2.5.1.47). Catalysed by cysteine synthase: BJL90_13745, BJL90_20155, BJL90_11990.

Modules complete in this genome:
* Cysteine biosynthesis, serine => cysteine (M00021)
* Methionine biosynthesis, aspartate => homoserine => methionine (M00017)
